Solute transport > channels > VIC superfamily > voltage-gated potassium cation channel (AKT/SKOR/GORK)
Lonicera japonica, MapMan bin assignment (PLAZA 5.0)

Identifier: 24.3.2.2
Parent bin: Solute transport > channels > VIC superfamily

Genes assigned to this bin (10):
- Lj1C1187T1
- Lj7C717T4
- Lj5C163G6
- Lj7P717T46
- Lj8A616G47
- Lj7A635T39
- Lj4C258T10
- Lj2A306T70
- Lj7A710G56
- Lj4C463G1
